Pathway: Virion - Herpesvirus - Xenopus laevis (African clawed frog)
KEGG pathway xla03266
Organism: Xenopus laevis (African clawed frog) (Eukaryotes > Animals > Amphibians > Anura)
Derived from the reference map by orthology, which does not show that the pathway is active here.
Class: Genetic Information Processing > Information processing in viruses

Genes:
ide.L (108696126): insulin-degrading enzyme isoform X1 [K01408; EC 3.4.24.56]
ide.S (108697399): insulin-degrading enzyme isoform X1 [K01408; EC 3.4.24.56]
tnfrsf14.L (108696537): tumor necrosis factor receptor superfamily member 14 isoform X1 [K05152]
nectin1.S (108697601): nectin-1 isoform X2 [K06081]
nectin1l2.3.L (108707831): nectin-1 [K06081]
nectin1l2.S (108709266): nectin-3-like protein isoform X2 [K06081]
nectin1l2.2.S (108709267): nectin-3-like protein [K06081]
nectin1l1.S (108709269): nectin-1 [K06081]
nectin2.L (447468): nectin cell adhesion molecule 2 L homeolog precursor [K06081]
nectin1.L (494856): nectin-1 isoform X2 [K06081]
itga5.L (394366): integrin alpha-5 precursor [K06484]
itga5.S (397842): integrin alpha-5-like isoform X1 [K06484]
itgb3.L (397699): integrin beta-3 isoform X1 [K06493]
nectin2.S (100505446): nectin-2beta precursor [K06531]
igf2r.L (108716664): cation-independent mannose-6-phosphate receptor [K06564]
